N-acetylneuraminate metabolism in Pterocles gutturalis

Class: Amino-sugar metabolism. Proteins placed by automatic annotation (unreviewed entries).

Member: N-acylneuraminate cytidylyltransferase (EC 2.7.7.43). Genes: N339_11875 (A0A093CBT8)
  an N-acylneuraminate + CTP = a CMP-N-acyl-beta-neuraminate + diphosphate [RHEA:11344]
